L-phenylalanine biosynthesis in Flavobacterium urumqiense

Class: Amino-acid biosynthesis. Proteins placed by automatic annotation (unreviewed entries).

Sub-pathway: phenylpyruvate from prephenate
Step 1 of 1: prephenate dehydratase (EC 4.2.1.51). Genes: SAMN04488130_10140 (A0A1H5RVR9)
  prephenate + H(+) = 3-phenylpyruvate + CO2 + H2O [RHEA:21648]
